Organism: Chelonoidis abingdonii. Proteins placed by automatic annotation (unreviewed entries).

Member: aldose 1-epimerase (EC 5.1.3.3). Genes: GALM (A0A8C0G9X8)
  alpha-D-glucose = beta-D-glucose [RHEA:10264]
  alpha-D-galactose = beta-D-galactose [RHEA:28675]
Member: UDP-glucose--hexose-1-phosphate uridylyltransferase (EC 2.7.7.12). Genes: GALT (A0A8C0J1F3)
  alpha-D-galactose 1-phosphate + UDP-alpha-D-glucose = alpha-D-glucose 1-phosphate + UDP-alpha-D-galactose [RHEA:13989]
Member: UDP-glucose 4-epimerase (EC 5.1.3.2); UDP-N-acetylglucosamine 4-epimerase (EC 5.1.3.7). Genes: GALE (A0A8C0GBZ8)
  UDP-alpha-D-glucose = UDP-alpha-D-galactose [RHEA:22168]
  UDP-N-acetyl-alpha-D-glucosamine = UDP-N-acetyl-alpha-D-galactosamine [RHEA:20517]

Pathway: galactose metabolism (carbohydrate metabolism) in Chelonoidis abingdonii.
